2-deoxy-D-ribose 1-phosphate degradation in Actinotalea fermentans

Class: Carbohydrate degradation. Proteins placed by automatic annotation (unreviewed entries).

Sub-pathway: D-glyceraldehyde 3-phosphate and acetaldehyde from 2-deoxy-alpha-D-ribose 1-phosphate
Step 2 of 2: deoxyribose-phosphate aldolase (EC 4.1.2.4). Genes: deoC (AFE02nite_13300, A0A511YWT8)
  2-deoxy-D-ribose 5-phosphate = D-glyceraldehyde 3-phosphate + acetaldehyde [RHEA:12821]
